AMP biosynthesis via de novo pathway in Marnyiella aurantia

Class: Purine metabolism. Proteins placed by automatic annotation (unreviewed entries).

Sub-pathway: AMP from IMP
Step 1 of 2: adenylosuccinate synthase (EC 6.3.4.4). Genes: purA (H2507_10705, A0A7D7QTZ6)
  IMP + L-aspartate + GTP = N(6)-(1,2-dicarboxyethyl)-AMP + GDP + phosphate + 2 H(+) [RHEA:15753]
Step 2 of 2: adenylosuccinate lyase (EC 4.3.2.2). Genes: H2507_03775 (A0A7D7QXZ2)
  (2S)-2-[5-amino-1-(5-phospho-beta-D-ribosyl)imidazole-4-carboxamido]succinate = 5-amino-1-(5-phospho-beta-D-ribosyl)imidazole-4-carboxamide + fumarate [RHEA:23920]
  N(6)-(1,2-dicarboxyethyl)-AMP = fumarate + AMP [RHEA:16853]
